L-lysine degradation via saccharopine pathway in Labilibaculum filiforme

Class: Amino-acid degradation. Proteins placed by automatic annotation (unreviewed entries).

Sub-pathway: glutaryl-CoA from L-lysine
Step 6 of 6: dihydrolipoyllysine-residue succinyltransferase (EC 2.3.1.61). Genes: BZG02_03545 (A0A2N3I3U9)
  N(6)-[(R)-dihydrolipoyl]-L-lysyl-[protein] + succinyl-CoA = N(6)-[(R)-S(8)-succinyldihydrolipoyl]-L-lysyl-[protein] + CoA [RHEA:15213]
